One subsystem of EMBL GEMs Conchiformibius steedae DSM 2580, a genome-scale metabolic model of Conchiformibius steedae DSM 2580: 30 reactions and 24 genes.
The model file names no subsystems; reactions are grouped by the subsystem or pathway that their identifiers have in BiGG, VMH, KEGG or MetaCyc, so a group may be only a fragment of its pathway.

1. Murein D,D-endopeptidase (murein5px4p) (periplasm)
   H2O + Two disacharide linked murein units, pentapeptide crosslinked tetrapeptide (A2pm->D-ala) (middle of chain) -> Two linked disacharide pentapeptide and tetrapeptide murein units (uncrosslinked, middle of chain)  (periplasm)
   Genes: WP_027021627.1

2. Murein D,D-endopeptidase (murein4px4px4p) (periplasm)
   H2O + Three disacharide linked murein units (tetrapeptide crosslinked tetrapeptide (A2pm->D-ala) & tetrapeptide corsslinked tetrapeptide (A2pm->D-ala)) (middle of chain) -> Three disacharide linked murein units (tetrapeptide crosslinked tetrapeptide (A2pm->D-ala), one uncrosslinked tetrapaptide) (middle of chain)  (periplasm)
   Genes: WP_027021627.1

3. Murein lytic transglycosylase (murein4px4p4p) (periplasm)
   Three disacharide linked murein units (tetrapeptide crosslinked tetrapeptide (A2pm->D-ala), one uncrosslinked tetrapaptide) (middle of chain) -> N-Acetyl-D-glucosamine(anhydrous)N-Acetylmuramyl-tetrapeptide + Two disacharide linked murein units, tetrapeptide corsslinked tetrapeptide (A2pm->D-ala) (middle of chain)  (periplasm)
   Genes: WP_027021196.1 or WP_027021309.1 or WP_027021932.1 or WP_027022433.1 or WP_027022513.1

4. N-Acetyl-D-glucosamine(anhydrous)N-Acetylmuramyl-tetrapeptide amidase (periplasm)
   N-Acetyl-D-glucosamine(anhydrous)N-Acetylmuramyl-tetrapeptide + H2O -> L-alanine-D-glutamate-meso-2,6-diaminoheptanedioate-D-alanine + N-Acetyl-D-glucosamine(anhydrous)N-Acetylmuramic acid  (periplasm)
   Genes: WP_027021634.1 or WP_027022232.1

5. Tetrapeptide (LalaDgluMdapDala) transport via ABC system (periplasm)
   ATP [cytosol] + H2O [cytosol] + L-alanine-D-glutamate-meso-2,6-diaminoheptanedioate-D-alanine [periplasm] -> L-alanine-D-glutamate-meso-2,6-diaminoheptanedioate-D-alanine [cytosol] + ADP [cytosol] + H+ [cytosol] + Phosphate [cytosol]
   Genes: WP_027022012.1 and WP_027022013.1 and WP_027022014.1 and WP_027022554.1 and WP_027022555.1

6. Tetrapeptide L,D-carboxypeptidase
   L-alanine-D-glutamate-meso-2,6-diaminoheptanedioate-D-alanine + H2O -> L-alanine-D-glutamate-meso-2,6-diaminoheptanedioate + D-Alanine  (cytosol)
   Genes: WP_084481875.1

7. UDP-N-acetylmuramate:L-alanyl-gamma-D-glutamyl-meso-diaminopimelate ligase
   L-alanine-D-glutamate-meso-2,6-diaminoheptanedioate + ATP + UDP-N-acetylmuramate -> ADP + H+ + Phosphate + UDP-N-acetylmuramoyl-L-alanyl-D-gamma-glutamyl-meso-2,6-diaminopimelate  (cytosol)
   Genes: WP_034333046.1

8. UDP-N-acetylmuramate:L-alanyl-gamma-D-glutamyl-meso-diaminopimelate-D-alanine ligase
   L-alanine-D-glutamate-meso-2,6-diaminoheptanedioate-D-alanine + ATP + UDP-N-acetylmuramate -> ADP + H+ + Phosphate + UDP-N-acetylmuramoyl-L-alanyl-D-gamma-glutamyl-meso-2,6-diaminopimelate-D-alanine  (cytosol)
   Genes: WP_034333046.1

9. UDP-N-acetylmuramoyl-L-alanyl-D-gamma-glutamyl-meso-2,6-diaminopimelate-D-alanine L,D-carboxypeptidase
   H2O + UDP-N-acetylmuramoyl-L-alanyl-D-gamma-glutamyl-meso-2,6-diaminopimelate-D-alanine -> D-Alanine + UDP-N-acetylmuramoyl-L-alanyl-D-gamma-glutamyl-meso-2,6-diaminopimelate  (cytosol)
   Genes: WP_084481875.1

10. GlcNAc-anhMurNAc transport in via proton symport (periplasm)
   N-Acetyl-D-glucosamine(anhydrous)N-Acetylmuramic acid [periplasm] + H+ [periplasm] -> N-Acetyl-D-glucosamine(anhydrous)N-Acetylmuramic acid [cytosol] + H+ [cytosol]
   Genes: WP_084481868.1

11. N-Acetyl-D-glucosamine(anhydrous)N-Acetylmuramyl beta -1,4-N-acetylglucosaminidase
   N-Acetyl-D-glucosamine(anhydrous)N-Acetylmuramic acid + H2O -> N-Acetyl-D-glucosamine + 1,6-anhydrous-N-Acetylmuramate  (cytosol)
   Genes: WP_027022509.1

12. N-acetylglucosamine kinase, EC 2.7.1.59
   N-Acetyl-D-glucosamine + ATP -> N-Acetyl-D-glucosamine 6-phosphate + ADP + H+  (cytosol)

13. 1,6-anhydrous-N-Acetylmuramate kinase
   1,6-anhydrous-N-Acetylmuramate + ATP + H2O -> N-acetylmuramate 6-phosphate + ADP + H+  (cytosol)

14. GlcNAc-anhMurNAc tetrapeptide transport in via proton symport (periplasm)
   N-Acetyl-D-glucosamine(anhydrous)N-Acetylmuramyl-tetrapeptide [periplasm] + H+ [periplasm] -> N-Acetyl-D-glucosamine(anhydrous)N-Acetylmuramyl-tetrapeptide [cytosol] + H+ [cytosol]
   Genes: WP_084481868.1

15. N-Acetyl-D-glucosamine(anhydrous)N-Acetylmuramyl-tetrapeptide amidase
   N-Acetyl-D-glucosamine(anhydrous)N-Acetylmuramyl-tetrapeptide + H2O -> L-alanine-D-glutamate-meso-2,6-diaminoheptanedioate-D-alanine + N-Acetyl-D-glucosamine(anhydrous)N-Acetylmuramic acid  (cytosol)
   Genes: WP_027022049.1 or WP_027022232.1

16. N-Acetyl-D-glucosamine(anhydrous)N-Acetylmuramyl-tetrapeptide L,D-carboxypeptidase
   N-Acetyl-D-glucosamine(anhydrous)N-Acetylmuramyl-tetrapeptide + H2O -> D-Alanine + N-Acetyl-D-glucosamine(anhydrous)N-Acetylmuramyl-tripeptide  (cytosol)
   Genes: WP_084481875.1

17. N-Acetyl-D-glucosamine(anhydrous)N-Acetylmuramyl-tripeptide amidase
   N-Acetyl-D-glucosamine(anhydrous)N-Acetylmuramyl-tripeptide + H2O -> L-alanine-D-glutamate-meso-2,6-diaminoheptanedioate + N-Acetyl-D-glucosamine(anhydrous)N-Acetylmuramic acid  (cytosol)
   Genes: WP_027022049.1 or WP_027022232.1

18. N-Acetyl-D-glucosamine(anhydrous)N-Acetylmuramyl-tripeptide beta -1,4-N-acetylglucosaminidase
   N-Acetyl-D-glucosamine(anhydrous)N-Acetylmuramyl-tripeptide + H2O -> N-Acetyl-D-glucosamine + 1,6-anhydrous-N-Acetylmuramyl-tripeptide  (cytosol)
   Genes: WP_027022509.1

19. Anhydrous-N-Acetylmuramyl-tripeptide amidase
   1,6-anhydrous-N-Acetylmuramyl-tripeptide + H2O -> L-alanine-D-glutamate-meso-2,6-diaminoheptanedioate + 1,6-anhydrous-N-Acetylmuramate  (cytosol)
   Genes: WP_027022049.1 or WP_027022232.1

20. N-Acetyl-D-glucosamine(anhydrous)N-Acetylmuramyl-tetrapeptide beta -1,4-N-acetylglucosaminidase
   N-Acetyl-D-glucosamine(anhydrous)N-Acetylmuramyl-tetrapeptide + H2O -> N-Acetyl-D-glucosamine + 1,6-anhydrous-N-Acetylmuramyl-tetrapeptide  (cytosol)
   Genes: WP_027022509.1

21. Anhydrous-N-Acetylmuramyl-tetrapeptide amidase
   1,6-anhydrous-N-Acetylmuramyl-tetrapeptide + H2O -> L-alanine-D-glutamate-meso-2,6-diaminoheptanedioate-D-alanine + 1,6-anhydrous-N-Acetylmuramate  (cytosol)
   Genes: WP_027022049.1 or WP_027022232.1

22. Anhydrous-N-Acetylmuramyl-tetrapeptide L,D-carboxypeptidase
   1,6-anhydrous-N-Acetylmuramyl-tetrapeptide + H2O -> D-Alanine + 1,6-anhydrous-N-Acetylmuramyl-tripeptide  (cytosol)
   Genes: WP_084481875.1

23. Murein D,D-endopeptidase (murein4px4p) (periplasm)
   H2O + Two disacharide linked murein units, tetrapeptide corsslinked tetrapeptide (A2pm->D-ala) (middle of chain) -> Two linked disacharide tetrapeptide murein units (uncrosslinked, middle of chain)  (periplasm)
   Genes: WP_027021627.1

24. Murein lytic transglycosylase (murein4p4p) (periplasm)
   Two linked disacharide tetrapeptide murein units (uncrosslinked, middle of chain) -> 2 N-Acetyl-D-glucosamine(anhydrous)N-Acetylmuramyl-tetrapeptide  (periplasm)
   Genes: WP_027021196.1 or WP_027021309.1 or WP_027021932.1 or WP_027022433.1 or WP_027022513.1

25. Murein L,D-endopeptidase (murein5px3p) (periplasm)
   H2O + Two disacharide linked murein units, pentapeptide corsslinked tripeptide (A2pm->A2pm) (middle of chain) -> Two linked disacharide pentapeptide and tripeptide murein units (uncrosslinked, middle of chain)  (periplasm)
   Genes: WP_027021013.1 or WP_027021163.1 or WP_027021248.1 or WP_027021965.1 or WP_034333825.1 or WP_051531974.1

26. Murein lytic transglycosylase (murein4p3p) (periplasm)
   Two linked disacharide tetrapeptide and tripeptide murein units (uncrosslinked, middle of chain) -> N-Acetyl-D-glucosamine(anhydrous)N-Acetylmuramyl-tripeptide + N-Acetyl-D-glucosamine(anhydrous)N-Acetylmuramyl-tetrapeptide  (periplasm)
   Genes: WP_027021196.1 or WP_027021309.1 or WP_027021932.1 or WP_027022433.1 or WP_027022513.1

27. N-Acetyl-D-glucosamine(anhydrous)N-Acetylmuramyl-tripeptide amidase (periplasm)
   N-Acetyl-D-glucosamine(anhydrous)N-Acetylmuramyl-tripeptide + H2O -> L-alanine-D-glutamate-meso-2,6-diaminoheptanedioate + N-Acetyl-D-glucosamine(anhydrous)N-Acetylmuramic acid  (periplasm)
   Genes: WP_027021634.1 or WP_027022232.1

28. Tripeptide (LalaDgluMdap) transport via ABC system (periplasm)
   ATP [cytosol] + H2O [cytosol] + L-alanine-D-glutamate-meso-2,6-diaminoheptanedioate [periplasm] -> L-alanine-D-glutamate-meso-2,6-diaminoheptanedioate [cytosol] + ADP [cytosol] + H+ [cytosol] + Phosphate [cytosol]

29. GlcNAc-anhMurNAc tripeptide transport in via proton symport (periplasm)
   N-Acetyl-D-glucosamine(anhydrous)N-Acetylmuramyl-tripeptide [periplasm] + H+ [periplasm] -> N-Acetyl-D-glucosamine(anhydrous)N-Acetylmuramyl-tripeptide [cytosol] + H+ [cytosol]
   Genes: WP_084481868.1

30. Murein lytic transglycosylase (murein3p3p) (periplasm)
   Two linked disacharide tripeptide murein units (uncrosslinked, middle of chain) -> 2 N-Acetyl-D-glucosamine(anhydrous)N-Acetylmuramyl-tripeptide  (periplasm)
   Genes: WP_027021196.1 or WP_027021309.1 or WP_027021932.1 or WP_027022433.1 or WP_027022513.1

Subsystem: Murein Recycling